FoF1-type ATP synthase in Reichenbachiella BKB1-1

Genome GCF_025502585.1 (Bacteroidota); 8 of 12 orthologous groups present.

- AtpA, FoF1-type ATP synthase, alpha subunit (COG0056; EC 7.1.2.2): N6H18_RS07365 (WP_262311197.1, 527 aa)
  ATP + H2O + 4 H(+)(in) = ADP + phosphate + 5 H(+)(out)
- AtpD, FoF1-type ATP synthase, beta subunit (COG0055; EC 7.1.2.2): N6H18_RS05665 (WP_262310867.1, 502 aa)
  ATP + H2O + 4 H(+)(in) = ADP + phosphate + 5 H(+)(out)
- AtpG, FoF1-type ATP synthase, gamma subunit (COG0224; EC 7.1.2.2): N6H18_RS07370 (WP_262311198.1, 296 aa)
  ATP + H2O + 4 H(+)(in) = ADP + phosphate + 5 H(+)(out)
- AtpH, FoF1-type ATP synthase, delta subunit (COG0712; EC 7.1.2.2): N6H18_RS07360 (WP_262311196.1, 185 aa)
  ATP + H2O + 4 H(+)(in) = ADP + phosphate + 5 H(+)(out)
- AtpC, FoF1-type ATP synthase, epsilon subunit (COG0355; EC 7.1.2.2): N6H18_RS05670 (WP_262310868.1, 85 aa)
  ATP + H2O + 4 H(+)(in) = ADP + phosphate + 5 H(+)(out)
- AtpB, FoF1-type ATP synthase, membrane subunit a (COG0356; EC 7.1.2.2): N6H18_RS07345 (WP_262311194.1, 339 aa)
  ATP + H2O + 4 H(+)(in) = ADP + phosphate + 5 H(+)(out)
- AtpF, FoF1-type ATP synthase, membrane subunit b or b' (COG0711; EC 7.1.2.2): N6H18_RS07355 (WP_262311195.1, 164 aa)
  ATP + H2O + 4 H(+)(in) = ADP + phosphate + 5 H(+)(out)
- AtpE, FoF1-type ATP synthase, membrane subunit c/Archaeal/vacuolar-type H+-ATPase, subunit K (COG0636; EC 7.1.2.2): N6H18_RS07350 (WP_099600625.1, 80 aa)
  ATP + H2O + 4 H(+)(in) = ADP + phosphate + 5 H(+)(out)
Not found in this genome: AtpI (COG3312), AtpZ (COG5336), Atp1 (COG5756), AtpR (COG5757)
